Organism: Lysinibacillus telephonicus. Proteins placed by automatic annotation (unreviewed entries).

Sub-pathway: UMP from uracil
Step 1 of 1: uracil phosphoribosyltransferase (EC 2.4.2.9). Genes: upp (EKG35_14555, A0A431UMH6)
  UMP + diphosphate = 5-phospho-alpha-D-ribose 1-diphosphate + uracil [RHEA:13017]

Sub-pathway: UMP from uridine
Step 1 of 1: uridine/cytidine kinase (EC 2.7.1.48). Genes: udk (EKG35_02880, A0A431UWF4)
  cytidine + ATP = CMP + ADP + H(+) [RHEA:24674]
  uridine + ATP = UMP + ADP + H(+) [RHEA:16825]

Pathway: UMP biosynthesis via salvage pathway (pyrimidine metabolism) in Lysinibacillus telephonicus.
